Folate biosynthesis in Denitrovibrio acetiphilus DSM 12809

Genome GCF_000025725.1 (Deferribacterota); 7 of 9 orthologous groups present.

- FolE2, GTP cyclohydrolase II (COG1469; EC 3.5.4.16): DACET_RS12120 (WP_013011672.1, 256 aa)
- NIF3, GTP cyclohydrolase II (COG0327; EC 3.5.4.16): DACET_RS08795 (WP_013011027.1, 369 aa)
- PhoA, Alkaline phosphatase (COG1785; EC 3.1.3.1): DACET_RS04515 (WP_013010208.1, 475 aa)
- FolK, 7,8-dihydro-6-hydroxymethylpterin-pyrophosphokinase (COG0801; EC 2.7.6.3): DACET_RS07225 (WP_013010729.1, 167 aa)
- FolP, Dihydropteroate synthase (COG0294; EC 2.5.1.15): DACET_RS06510 (WP_041229931.1, 263 aa)
- FolC, Folylpolyglutamate synthase/Dihydrofolate synthase (COG0285; EC 6.3.2.12;EC 6.3.2.17): DACET_RS09360 (WP_013011134.1, 379 aa)
- FolA, Dihydrofolate reductase (COG0262; EC 1.5.1.3): DACET_RS07005 (WP_013010685.1, 156 aa)
Not found in this genome: FolE (COG0302), FolB (COG1539)
